HMGCS1: predicted functional interactions
Reactome functional interaction network. Organism: Homo sapiens.

- HMGCS1 has a predicted functional interaction (classifier score) with LDLR (0.90), LSS (0.90), MVD (0.92).